# Fatty acid degradation - Rhizobium indigoferae
KEGG pathway rif00071
Organism: Rhizobium indigoferae (Prokaryotes > Bacteria > Alphaproteobacteria > Rhizobium)
The steps and any description are KEGG's general ones. This genome's genes are matched to them by orthology.
Only part of this genome's gene assignments is listed here.
Class: Metabolism > Lipid metabolism

[beta-Oxidation (module M00087, partly present)]
Step 1: Palmitoyl-CoA => trans-Hexadec-2-enoyl-CoA. Palmitoyl-CoA + FAD <=> trans-Hexadec-2-enoyl-CoA + FADH2 (R01279, EC 1.3.8.7). Catalysed by acyl-CoA dehydrogenase: U5G49_004239, U5G49_006550.
Step 2: trans-Hexadec-2-enoyl-CoA <=> (S)-3-Hydroxyhexadecanoyl-CoA. (S)-3-Hydroxyhexadecanoyl-CoA <=> trans-Hexadec-2-enoyl-CoA + H2O (R04738, EC 4.2.1.17). Catalysed by enoyl-CoA hydratase: U5G49_004768; 3-hydroxyacyl-CoA dehydrogenase / enoyl-CoA hydratase / 3-hydroxybutyryl-CoA epimerase: U5G49_000229.
Step 3: (S)-3-Hydroxyhexadecanoyl-CoA <=> 3-Oxopalmitoyl-CoA. (S)-3-Hydroxyhexadecanoyl-CoA + NAD+ <=> 3-Oxopalmitoyl-CoA + NADH + H+ (R04737, EC 1.1.1.35). Catalysed by 3-hydroxyacyl-CoA dehydrogenase / enoyl-CoA hydratase / 3-hydroxybutyryl-CoA epimerase: U5G49_000229.
Step 4: 3-Oxopalmitoyl-CoA <=> Tetradecanoyl-CoA + Acetyl-CoA. Reaction R03991.
Step 5: Tetradecanoyl-CoA => trans-Tetradec-2-enoyl-CoA. Tetradecanoyl-CoA + FAD <=> trans-Tetradec-2-enoyl-CoA + FADH2 (R03990, EC 1.3.8.7). Catalysed by acyl-CoA dehydrogenase: U5G49_004239, U5G49_006550.
Step 6: trans-Tetradec-2-enoyl-CoA <=> (S)-3-Hydroxytetradecanoyl-CoA. (S)-3-Hydroxytetradecanoyl-CoA <=> trans-Tetradec-2-enoyl-CoA + H2O (R04740, EC 4.2.1.17). Catalysed by enoyl-CoA hydratase: U5G49_004768; 3-hydroxyacyl-CoA dehydrogenase / enoyl-CoA hydratase / 3-hydroxybutyryl-CoA epimerase: U5G49_000229.
Step 7: (S)-3-Hydroxytetradecanoyl-CoA <=> 3-Oxotetradecanoyl-CoA. (S)-3-Hydroxytetradecanoyl-CoA + NAD+ <=> 3-Oxotetradecanoyl-CoA + NADH (R04739, EC 1.1.1.35). Catalysed by 3-hydroxyacyl-CoA dehydrogenase / enoyl-CoA hydratase / 3-hydroxybutyryl-CoA epimerase: U5G49_000229.
Step 8: 3-Oxotetradecanoyl-CoA <=> Lauroyl-CoA + Acetyl-CoA. Reaction R03858.
Step 9: Lauroyl-CoA => 2-trans-Dodecenoyl-CoA. Lauroyl-CoA + FAD <=> 2-trans-Dodecenoyl-CoA + FADH2 (R03857, EC 1.3.8.7). Catalysed by acyl-CoA dehydrogenase: U5G49_004239, U5G49_006550.
Step 10: 2-trans-Dodecenoyl-CoA <=> (S)-3-Hydroxydodecanoyl-CoA. (S)-3-Hydroxydodecanoyl-CoA <=> 2-trans-Dodecenoyl-CoA + H2O (R04170, EC 4.2.1.17). Catalysed by enoyl-CoA hydratase: U5G49_004768; 3-hydroxyacyl-CoA dehydrogenase / enoyl-CoA hydratase / 3-hydroxybutyryl-CoA epimerase: U5G49_000229.
Step 11: (S)-3-Hydroxydodecanoyl-CoA <=> 3-Oxododecanoyl-CoA. (S)-3-Hydroxydodecanoyl-CoA + NAD+ <=> 3-Oxododecanoyl-CoA + NADH + H+ (R04741, EC 1.1.1.35). Catalysed by 3-hydroxyacyl-CoA dehydrogenase / enoyl-CoA hydratase / 3-hydroxybutyryl-CoA epimerase: U5G49_000229.
Step 12: 3-Oxododecanoyl-CoA <=> Decanoyl-CoA + Acetyl-CoA. Reaction R04742.
Step 13: Decanoyl-CoA => trans-Dec-2-enoyl-CoA. Decanoyl-CoA + FAD <=> trans-Dec-2-enoyl-CoA + FADH2 (R04754, EC 1.3.8.7). Catalysed by acyl-CoA dehydrogenase: U5G49_004239, U5G49_006550.
Step 14: trans-Dec-2-enoyl-CoA <=> (S)-Hydroxydecanoyl-CoA. (S)-Hydroxydecanoyl-CoA <=> trans-Dec-2-enoyl-CoA + H2O (R04744, EC 4.2.1.17). Catalysed by enoyl-CoA hydratase: U5G49_004768; 3-hydroxyacyl-CoA dehydrogenase / enoyl-CoA hydratase / 3-hydroxybutyryl-CoA epimerase: U5G49_000229.
Step 15: (S)-Hydroxydecanoyl-CoA <=> 3-Oxodecanoyl-CoA. Reaction R04743.
Step 16: 3-Oxodecanoyl-CoA <=> Octanoyl-CoA + Acetyl-CoA. Reaction R03778.
Step 17: Octanoyl-CoA => trans-Oct-2-enoyl-CoA. Octanoyl-CoA + FAD <=> trans-Oct-2-enoyl-CoA + FADH2 (R03777, EC 1.3.8.7). Catalysed by acyl-CoA dehydrogenase: U5G49_004239, U5G49_006550.
Step 18: trans-Oct-2-enoyl-CoA <=> (S)-3-Hydroxyoctanoyl-CoA. (S)-3-Hydroxyoctanoyl-CoA <=> trans-Oct-2-enoyl-CoA + H2O (R04746, EC 4.2.1.17). Catalysed by enoyl-CoA hydratase: U5G49_004768; 3-hydroxyacyl-CoA dehydrogenase / enoyl-CoA hydratase / 3-hydroxybutyryl-CoA epimerase: U5G49_000229.
Step 19: (S)-3-Hydroxyoctanoyl-CoA <=> 3-Oxooctanoyl-CoA. (S)-3-Hydroxyoctanoyl-CoA + NAD+ <=> 3-Oxooctanoyl-CoA + NADH + H+ (R04745, EC 1.1.1.35). Catalysed by 3-hydroxyacyl-CoA dehydrogenase / enoyl-CoA hydratase / 3-hydroxybutyryl-CoA epimerase: U5G49_000229.
Step 20: 3-Oxooctanoyl-CoA <=> Hexanoyl-CoA + Acetyl-CoA. Reaction R04747.
Step 21: Hexanoyl-CoA => trans-Hex-2-enoyl-CoA. Hexanoyl-CoA + FAD <=> trans-Hex-2-enoyl-CoA + FADH2 (R04751, EC 1.3.8.7). Catalysed by acyl-CoA dehydrogenase: U5G49_004239, U5G49_006550.
Step 22: trans-Hex-2-enoyl-CoA <=> (S)-Hydroxyhexanoyl-CoA. (S)-Hydroxyhexanoyl-CoA <=> trans-Hex-2-enoyl-CoA + H2O (R04749, EC 4.2.1.17). Catalysed by enoyl-CoA hydratase: U5G49_004768; 3-hydroxyacyl-CoA dehydrogenase / enoyl-CoA hydratase / 3-hydroxybutyryl-CoA epimerase: U5G49_000229.
Step 23: (S)-Hydroxyhexanoyl-CoA <=> 3-Oxohexanoyl-CoA. (S)-Hydroxyhexanoyl-CoA + NAD+ <=> 3-Oxohexanoyl-CoA + NADH + H+ (R04748, EC 1.1.1.35). Catalysed by 3-hydroxyacyl-CoA dehydrogenase / enoyl-CoA hydratase / 3-hydroxybutyryl-CoA epimerase: U5G49_000229.
Step 24: 3-Oxohexanoyl-CoA <=> Butanoyl-CoA + Acetyl-CoA. Acetyl-CoA + Butanoyl-CoA <=> CoA + 3-Oxohexanoyl-CoA (R01177, EC 2.3.1.9). Catalysed by acetyl-CoA C-acetyltransferase: U5G49_000227, U5G49_004270.
Step 25: Butanoyl-CoA => Crotonoyl-CoA. Butanoyl-CoA + FAD <=> FADH2 + Crotonoyl-CoA (R01175, EC 1.3.8.7). Catalysed by acyl-CoA dehydrogenase: U5G49_004239, U5G49_006550.
Step 26: Crotonoyl-CoA <=> (S)-3-Hydroxybutanoyl-CoA. (S)-3-Hydroxybutanoyl-CoA <=> Crotonoyl-CoA + H2O (R03026, EC 4.2.1.17). Catalysed by enoyl-CoA hydratase: U5G49_004768; 3-hydroxyacyl-CoA dehydrogenase / enoyl-CoA hydratase / 3-hydroxybutyryl-CoA epimerase: U5G49_000229.
Step 27: (S)-3-Hydroxybutanoyl-CoA <=> Acetoacetyl-CoA. (S)-3-Hydroxybutanoyl-CoA + NAD+ <=> Acetoacetyl-CoA + NADH + H+ (R01975, EC 1.1.1.35). Catalysed by 3-hydroxyacyl-CoA dehydrogenase / enoyl-CoA hydratase / 3-hydroxybutyryl-CoA epimerase: U5G49_000229.
Step 28: Acetoacetyl-CoA <=> Acetyl-CoA. 2 Acetyl-CoA <=> CoA + Acetoacetyl-CoA (R00238, EC 2.3.1.9). Catalysed by acetyl-CoA C-acetyltransferase: U5G49_000227, U5G49_004270.

[Further reactions]
  Hexadecanoic acid <=> Palmitoyl-CoA. ATP + Hexadecanoic acid + CoA <=> AMP + Palmitoyl-CoA + Diphosphate (R01280, EC 6.2.1.3). Catalysed by long-chain-fatty-acid---CoA ligase: U5G49_000133.
  (S)-3-Hydroxybutanoyl-CoA <=> (R)-3-Hydroxybutanoyl-CoA (R03276, EC 5.1.2.3). Catalysed by 3-hydroxyacyl-CoA dehydrogenase / enoyl-CoA hydratase / 3-hydroxybutyryl-CoA epimerase: U5G49_000229.
  Acyl-carrier protein + Long-chain fatty acid <=> Long-chain acyl-[acyl-carrier protein]. ATP + Long-chain fatty acid + Acyl-carrier protein <=> AMP + Diphosphate + Long-chain acyl-[acyl-carrier protein] (R01406, EC 6.2.1.20). Catalysed by acyl-[acyl-carrier-protein]-phospholipid O-acyltransferase / long-chain-fatty-acid--[acyl-carrier-protein] ligase: U5G49_000715.
  Primary alcohol <=> Aldehyde. Primary alcohol + NAD+ <=> Aldehyde + NADH + H+ (R00623, EC 1.1.1.1). Catalysed by alcohol dehydrogenase: U5G49_000971, U5G49_002362; S-(hydroxymethyl)glutathione dehydrogenase / alcohol dehydrogenase: U5G49_002100.
  Aldehyde <=> Fatty acid. Aldehyde + NAD+ + H2O <=> Fatty acid + NADH + H+ (R00631, EC 1.2.1.3). Catalysed by aldehyde dehydrogenase (NAD+): U5G49_002298, U5G49_002846.
  Oxidized rubredoxin => Reduced rubredoxin. 2 Reduced rubredoxin + NAD+ + H+ <=> 2 Oxidized rubredoxin + NADH (R02000, EC 1.18.1.3). Catalysed by 3-phenylpropionate/trans-cinnamate dioxygenase ferredoxin reductase component: U5G49_001168.

[Modules complete in this genome]
  beta-Oxidation, acyl-CoA synthesis (M00086)
